Methane metabolism - Richelia sinica
KEGG pathway rsin00680
Organism: Richelia sinica (Prokaryotes > Bacteria > Cyanobacteriota > Richelia)
Projected from a reference pathway through KEGG orthologs, so not all of it need apply to this organism.
Only part of this genome's gene assignments is listed here.
Class: Metabolism > Energy metabolism

Formaldehyde assimilation, xylulose monophosphate pathway (module M00344, partly present)
(1) Formaldehyde => Glycerone. Reaction R01440.
(2) Glycerone => Glycerone phosphate. Reaction R01011.
(3) Glycerone phosphate <=> D-Fructose 1,6-bisphosphate. D-Fructose 1,6-bisphosphate <=> Glycerone phosphate + D-Glyceraldehyde 3-phosphate (R01068, EC 4.1.2.13). Catalysed by fructose-bisphosphate aldolase, class II: B6N60_05171; fructose-bisphosphate aldolase, class I: B6N60_03294.
(4) D-Fructose 1,6-bisphosphate => D-Fructose 6-phosphate. D-Fructose 1,6-bisphosphate + H2O <=> D-Fructose 6-phosphate + Orthophosphate (R00762, EC 3.1.3.11). Catalysed by fructose-1,6-bisphosphatase I: B6N60_02824; fructose-1,6-bisphosphatase II / sedoheptulose-1,7-bisphosphatase: B6N60_04028.

Further reactions
  Glycine => L-Serine. 5,10-Methylenetetrahydrofolate + Glycine + H2O <=> Tetrahydrofolate + L-Serine (R00945, EC 2.1.2.1). Catalysed by glycine hydroxymethyltransferase: B6N60_01835.
  L-Serine => Hydroxypyruvate. L-Serine + Glyoxylate <=> Hydroxypyruvate + Glycine (R00588, EC 2.6.1.45). Catalysed by alanine-glyoxylate transaminase / serine-glyoxylate transaminase / serine-pyruvate transaminase: B6N60_05073.
  2-Phospho-D-glycerate <=> Phosphoenolpyruvate. 2-Phospho-D-glycerate <=> Phosphoenolpyruvate + H2O (R00658, EC 4.2.1.11). Catalysed by enolase 1/2/3: B6N60_00257.
  Phosphoenolpyruvate => Oxaloacetate. Orthophosphate + Oxaloacetate <=> H2O + Phosphoenolpyruvate + CO2 (R00345, EC 4.1.1.31). Catalysed by phosphoenolpyruvate carboxylase: B6N60_02870.
  Coenzyme M 7-mercaptoheptanoylthreonine-phosphate heterodisulfide => Coenzyme B + Coenzyme M. Coenzyme B + Coenzyme M + 2 Oxidized ferredoxin <=> Coenzyme M 7-mercaptoheptanoylthreonine-phosphate heterodisulfide + 2 Reduced ferredoxin + 2 H+ (R11931, EC 1.8.7.3). Catalysed by heterodisulfide reductase subunit B2: B6N60_02614; heterodisulfide reductase subunit C2: B6N60_02613.
  Coenzyme M 7-mercaptoheptanoylthreonine-phosphate heterodisulfide => Coenzyme B + Coenzyme M. Coenzyme B + Coenzyme M + 2 Coenzyme F420 + 2 Reduced ferredoxin + 2 H+ <=> Coenzyme M 7-mercaptoheptanoylthreonine-phosphate heterodisulfide + 2 Reduced coenzyme F420 + 2 Oxidized ferredoxin (R11928, EC 1.8.98.4). Catalysed by heterodisulfide reductase subunit B2: B6N60_02614; heterodisulfide reductase subunit C2: B6N60_02613.
  Coenzyme M 7-mercaptoheptanoylthreonine-phosphate heterodisulfide => Coenzyme B + Coenzyme M. Coenzyme B + Coenzyme M + 2 Reduced ferredoxin + 2 H+ <=> Coenzyme M 7-mercaptoheptanoylthreonine-phosphate heterodisulfide + 2 Oxidized ferredoxin + 2 Hydrogen (R11943, EC 1.8.98.5). Catalysed by heterodisulfide reductase subunit B2: B6N60_02614; heterodisulfide reductase subunit C2: B6N60_02613.
  Coenzyme M 7-mercaptoheptanoylthreonine-phosphate heterodisulfide => Coenzyme B + Coenzyme M. Coenzyme B + Coenzyme M + 2 Reduced ferredoxin + 2 CO2 + 2 H+ <=> Coenzyme M 7-mercaptoheptanoylthreonine-phosphate heterodisulfide + 2 Oxidized ferredoxin + 2 Formate (R11944, EC 1.8.98.6). Catalysed by heterodisulfide reductase subunit B2: B6N60_02614; heterodisulfide reductase subunit C2: B6N60_02613.
  Acetate <=> Acetyl phosphate. ATP + Acetate <=> ADP + Acetyl phosphate (R00315, EC 2.7.2.1). Catalysed by acetate kinase: B6N60_01893.
  Acetate <=> Acetyl-CoA. ATP + Acetate + CoA <=> AMP + Diphosphate + Acetyl-CoA (R00235, EC 6.2.1.1). Catalysed by acetyl-CoA synthetase: B6N60_04413.
  5-Amino-6-(1-D-ribitylamino)uracil => 5-Amino-5-(4-hydroxybenzyl)-6-(D-ribitylimino)-5,6-dihydrouracil. 5-Amino-6-(1-D-ribitylamino)uracil + L-Tyrosine + S-Adenosyl-L-methionine <=> 5-Amino-5-(4-hydroxybenzyl)-6-(D-ribitylimino)-5,6-dihydrouracil + Iminoglycine + L-Methionine + 5'-Deoxyadenosine (R12161, EC 2.5.1.147). Catalysed by 5-amino-6-(D-ribitylamino)uracil---L-tyrosine 4-hydroxyphenyl transferase: B6N60_01462.
  5-Amino-5-(4-hydroxybenzyl)-6-(D-ribitylimino)-5,6-dihydrouracil => 7,8-Didemethyl-8-hydroxy-5-deazariboflavin. 5-Amino-5-(4-hydroxybenzyl)-6-(D-ribitylimino)-5,6-dihydrouracil + S-Adenosyl-L-methionine <=> 7,8-Didemethyl-8-hydroxy-5-deazariboflavin + Ammonia + L-Methionine + 5'-Deoxyadenosine (R12162, EC 4.3.1.32). Catalysed by 7,8-didemethyl-8-hydroxy-5-deazariboflavin synthase: B6N60_02160, B6N60_02715.
  (2R)-O-Phospho-3-sulfolactate => (2R)-3-Sulfolactate. (2R)-O-Phospho-3-sulfolactate + H2O <=> (2R)-3-Sulfolactate + Orthophosphate (R05789, EC 3.1.3.71). Catalysed by 2-phosphosulfolactate phosphatase: B6N60_04250.
  D-Fructose 6-phosphate => D-Fructose 1,6-bisphosphate. ATP + D-Fructose 6-phosphate <=> ADP + D-Fructose 1,6-bisphosphate (R00756, EC 2.7.1.11). Catalysed by ATP-dependent phosphofructokinase / diphosphate-dependent phosphofructokinase: B6N60_01081.
  3-Phospho-D-glycerate => 3-Phosphonooxypyruvate. 3-Phospho-D-glycerate + NAD+ <=> 3-Phosphonooxypyruvate + NADH + H+ (R01513, EC 1.1.1.95). Catalysed by D-3-phosphoglycerate dehydrogenase / 2-oxoglutarate reductase: B6N60_01143.
  L-Serine => 5,10-Methylenetetrahydromethanopterin. L-Serine + 5,6,7,8-Tetrahydromethanopterin <=> 5,10-Methylenetetrahydromethanopterin + Glycine + H2O (R09099, EC 2.1.2.1). Catalysed by glycine hydroxymethyltransferase: B6N60_01835.
  2-Phospho-D-glycerate <=> 3-Phospho-D-glycerate (R01518, EC 5.4.2.12). Catalysed by 2,3-bisphosphoglycerate-independent phosphoglycerate mutase: B6N60_03847.
  Pyruvate => Phosphoenolpyruvate. ATP + Pyruvate + H2O <=> AMP + Phosphoenolpyruvate + Orthophosphate (R00199, EC 2.7.9.2). Catalysed by pyruvate, water dikinase: B6N60_01076, B6N60_01858, B6N60_03205, B6N60_05222.
  S-(Hydroxymethyl)glutathione => S-Formylglutathione. S-(Hydroxymethyl)glutathione + NAD+ <=> S-Formylglutathione + NADH + H+ (R06983, EC 1.1.1.284). Catalysed by S-(hydroxymethyl)glutathione dehydrogenase / alcohol dehydrogenase: B6N60_00948.
